Organism: Changchengzhania lutea SM1355, genome GCF_006974145.1 (Bacteroidota); 1 of 11 orthologous groups of one pathway present.

- ThiL, Thiamine monophosphate kinase (COG0611; EC 2.7.4.16): FAF07_RS06180 (WP_142784282.1, 348 aa)
  thiamine phosphate + ATP = thiamine diphosphate + ADP
Not found in this genome: ThiC (COG0422), ThiD (COG0351), ThiS (COG2104), ThiE (COG0352), ThiI (COG0301), ThiG (COG2022), ThiH (COG1060), ThiM (COG2145), ThiN (COG1564), ThiR (COG1992)

Pathway or system: Thiamine biosynthesis.
